Pathway: Drug metabolism - cytochrome P450 - Ixodes scapularis (black-legged tick)
KEGG pathway isc00982
Organism: Ixodes scapularis (black-legged tick) (Eukaryotes > Animals > other Arthropods > Chelicerates)
The steps and any description are KEGG's general ones. This genome's genes are matched to them by orthology.
Class: Metabolism > Xenobiotics biodegradation and metabolism

## Reactions
* Aldophosphamide => 4-Glutathionyl cyclophosphamide. Aldophosphamide + Glutathione <=> 4-Glutathionyl cyclophosphamide + H2O (R08280, EC 2.5.1.18). Catalysed by glutathione S-transferase: 115310878.
* Aldophosphamide => Alcophosphamide. Aldophosphamide + NADH + H+ <=> Alcophosphamide + NAD+ (R08281, EC 1.1.1.1). Catalysed by S-(hydroxymethyl)glutathione dehydrogenase / alcohol dehydrogenase: Fdh (8039413).
* 2-Phenyl-1,3-propanediol monocarbamate => 3-Carbamoyl-2-phenylpropionaldehyde. 2-Phenyl-1,3-propanediol monocarbamate + NAD+ <=> 3-Carbamoyl-2-phenylpropionaldehyde + NADH + H+ (R08306, EC 1.1.1.1). Catalysed by S-(hydroxymethyl)glutathione dehydrogenase / alcohol dehydrogenase: Fdh.
* 4-Hydroxy-5-phenyltetrahydro-1,3-oxazin-2-one => 5-Phenyl-1,3-oxazinane-2,4-dione. 4-Hydroxy-5-phenyltetrahydro-1,3-oxazin-2-one + NAD+ <=> 5-Phenyl-1,3-oxazinane-2,4-dione + NADH + H+ (R08310, EC 1.1.1.1). Catalysed by S-(hydroxymethyl)glutathione dehydrogenase / alcohol dehydrogenase: Fdh.
